# Phytohormone action > jasmonic acid > perception and signal transduction > receptor complex > component JAZ

Organism: Petunia axillaris
Source: MapMan bin assignment (PLAZA 5.0)

Genes assigned to this bin (2):
- Peaxi162Scf00533g00059
- Peaxi162Scf00928g00130

Identifier: 11.7.2.1.2
Parent bin: Phytohormone action > jasmonic acid > perception and signal transduction > receptor complex
